Phenylalanine metabolism in Paraburkholderia fungorum
Subsystem of Paraburkholderia_fungorum_MAG_03_testmultiplegenomes (TheMEMOLab/SalmonMicrobialGenomeAtlas_SMGA), a genome-scale metabolic model of Paraburkholderia fungorum. It holds 16 reactions and 50 genes.
The model file names no subsystems; reactions are grouped by the subsystem or pathway that their identifiers have in BiGG, VMH, KEGG or MetaCyc, so a group may be only a fragment of its pathway.

1. acetaldehyde NAD plus oxidoreductase CoA acetylating (R_rxn00171), EC 1.2.1.10
   NAD+ + CoA + Acetaldehyde <=> H+ + NADH + Acetyl-CoA  (cytosol)
   Genes: Paraburkholderia_fungorum_MAG_03__testmultiplegenomes.RAST.CDS.6688 or Paraburkholderia_fungorum_MAG_03__testmultiplegenomes.RAST.CDS.2669 or Paraburkholderia_fungorum_MAG_03__testmultiplegenomes.RAST.CDS.5274 or Paraburkholderia_fungorum_MAG_03__testmultiplegenomes.RAST.CDS.6051 or Paraburkholderia_fungorum_MAG_03__testmultiplegenomes.RAST.CDS.1285 or Paraburkholderia_fungorum_MAG_03__testmultiplegenomes.RAST.CDS.5111 or Paraburkholderia_fungorum_MAG_03__testmultiplegenomes.RAST.CDS.6548

2. Succinyl CoA acetyl CoA C acyltransferase (R_rxn00598), EC 2.3.1.-, 2.3.1.16, 2.3.1.174
   5 H+ + Acetyl-CoA + Succinyl-CoA => CoA + 3-Oxoadipyl-CoA  (cytosol)
   Genes: Paraburkholderia_fungorum_MAG_03__testmultiplegenomes.RAST.CDS.3398 or Paraburkholderia_fungorum_MAG_03__testmultiplegenomes.RAST.CDS.2393

3. S 3 hydroxyacyl CoA NAD plus oxidoreductase (R_rxn04750), EC 1.1.1.157, 1.1.1.35
   4 H+ + NAD+ + (3S)-3-Hydroxyadipyl-CoA <=> NADH + 3-Oxoadipyl-CoA  (cytosol)
   Genes: Paraburkholderia_fungorum_MAG_03__testmultiplegenomes.RAST.CDS.726 or Paraburkholderia_fungorum_MAG_03__testmultiplegenomes.RAST.CDS.2019 or Paraburkholderia_fungorum_MAG_03__testmultiplegenomes.RAST.CDS.5311 or Paraburkholderia_fungorum_MAG_03__testmultiplegenomes.RAST.CDS.1382 or Paraburkholderia_fungorum_MAG_03__testmultiplegenomes.RAST.CDS.4217

4. R09839 (R_rxn16680), EC 2.3.1.16
   CoA + (5Z)-7-carboxy-3-oxohept-5-enoyl-CoA <=> Acetyl-CoA + 5-Carboxy-2-pentenoyl-CoA  (cytosol)
   Genes: Paraburkholderia_fungorum_MAG_03__testmultiplegenomes.RAST.CDS.3398 or Paraburkholderia_fungorum_MAG_03__testmultiplegenomes.RAST.CDS.3397

5. 3S 3 hydroxyacyl CoA hydro lyase (R_rxn04751), EC 4.2.1.17
   H2O + 5-Carboxy-2-pentenoyl-CoA <=> H+ + (3S)-3-Hydroxyadipyl-CoA  (cytosol)
   Genes: Paraburkholderia_fungorum_MAG_03__testmultiplegenomes.RAST.CDS.3400

6. L Phenylalanine 2 oxoglutarate aminotransferase (R_rxn00493), EC 2.6.1.1, 2.6.1.5, 2.6.1.57
   2-Oxoglutarate + L-Phenylalanine <=> L-Glutamate + Phenylpyruvate  (cytosol)
   Genes: Paraburkholderia_fungorum_MAG_03__testmultiplegenomes.RAST.CDS.4577 or (Paraburkholderia_fungorum_MAG_03__testmultiplegenomes.RAST.CDS.3504 or Paraburkholderia_fungorum_MAG_03__testmultiplegenomes.RAST.CDS.4577) or ((Paraburkholderia_fungorum_MAG_03__testmultiplegenomes.RAST.CDS.4926 or Paraburkholderia_fungorum_MAG_03__testmultiplegenomes.RAST.CDS.3327) and Paraburkholderia_fungorum_MAG_03__testmultiplegenomes.RAST.CDS.3690) or (Paraburkholderia_fungorum_MAG_03__testmultiplegenomes.RAST.CDS.3467 or Paraburkholderia_fungorum_MAG_03__testmultiplegenomes.RAST.CDS.2289 or Paraburkholderia_fungorum_MAG_03__testmultiplegenomes.RAST.CDS.1921 or Paraburkholderia_fungorum_MAG_03__testmultiplegenomes.RAST.CDS.4465 or Paraburkholderia_fungorum_MAG_03__testmultiplegenomes.RAST.CDS.5888 or Paraburkholderia_fungorum_MAG_03__testmultiplegenomes.RAST.CDS.606 or Paraburkholderia_fungorum_MAG_03__testmultiplegenomes.RAST.CDS.4577 or Paraburkholderia_fungorum_MAG_03__testmultiplegenomes.RAST.CDS.1245 or Paraburkholderia_fungorum_MAG_03__testmultiplegenomes.RAST.CDS.5795 or Paraburkholderia_fungorum_MAG_03__testmultiplegenomes.RAST.CDS.1300 or Paraburkholderia_fungorum_MAG_03__testmultiplegenomes.RAST.CDS.2017)

7. Phenylpyruvate oxygen oxidoreductase hydroxylating decarboxylating (R_rxn00999), EC 1.13.11.27
   O2 + Phenylpyruvate => CO2 + 2-Hydroxyphenylacetate  (cytosol)
   Genes: Paraburkholderia_fungorum_MAG_03__testmultiplegenomes.RAST.CDS.3864 or Paraburkholderia_fungorum_MAG_03__testmultiplegenomes.RAST.CDS.6526 or Paraburkholderia_fungorum_MAG_03__testmultiplegenomes.RAST.CDS.4777

8. 4 hydroxy 2 oxopentanoate pyruvate lyase acetaldehyde forming (R_rxn00540), EC 4.1.3.39
   Pyruvate + Acetaldehyde <=> 4-Hydroxy-2-oxopentanoate  (cytosol)
   Genes: Paraburkholderia_fungorum_MAG_03__testmultiplegenomes.RAST.CDS.1147 or Paraburkholderia_fungorum_MAG_03__testmultiplegenomes.RAST.CDS.1513

9. L Phenylalanine tetrahydrobiopterin oxygen oxidoreductase 4 hydroxylating (R_rxn01315), EC 1.14.16.1
   O2 + L-Phenylalanine + Tetrahydrobiopterin => H2O + L-Tyrosine + 6,7-Dihydrobiopterin  (cytosol)
   Genes: Paraburkholderia_fungorum_MAG_03__testmultiplegenomes.RAST.CDS.4271

10. Phenylacetaldehyde NAD plus oxidoreductase (R_rxn01840), EC 1.2.1.39, 1.2.1.5
   H2O + NAD+ + Phenylacetaldehyde <=> H+ + NADH + Phenylacetic acid  (cytosol)
   Genes: Paraburkholderia_fungorum_MAG_03__testmultiplegenomes.RAST.CDS.4424

11. Phenylacetate CoA ligase (R_rxn01842), EC 6.2.1.30
   ATP + CoA + Phenylacetic acid => 2 H+ + Diphosphate + AMP + Phenylacetyl-CoA  (cytosol)
   Genes: Paraburkholderia_fungorum_MAG_03__testmultiplegenomes.RAST.CDS.5299 or Paraburkholderia_fungorum_MAG_03__testmultiplegenomes.RAST.CDS.5303 or Paraburkholderia_fungorum_MAG_03__testmultiplegenomes.RAST.CDS.3395

12. phenylacetyl CoA oxygen oxidoreductase 1 2 epoxidizing (R_rxn16679), EC 1.14.13.149
   H+ + O2 + NADPH + Phenylacetyl-CoA => H2O + NADP+ + 2-(1,2-Epoxy-1,2-dihydrophenyl)acetyl-CoA  (cytosol)
   Genes: Paraburkholderia_fungorum_MAG_03__testmultiplegenomes.RAST.CDS.3859 or Paraburkholderia_fungorum_MAG_03__testmultiplegenomes.RAST.CDS.3855 or Paraburkholderia_fungorum_MAG_03__testmultiplegenomes.RAST.CDS.3857 or Paraburkholderia_fungorum_MAG_03__testmultiplegenomes.RAST.CDS.3856 or Paraburkholderia_fungorum_MAG_03__testmultiplegenomes.RAST.CDS.3858

13. 2 phenylacetamide amidohydrolase (R_rxn01843), EC 3.5.1.4
   H2O + H+ + 2 Phenylacetamide <=> Ammonium + Phenylacetic acid  (cytosol)
   Genes: Paraburkholderia_fungorum_MAG_03__testmultiplegenomes.RAST.CDS.398

14. 2 Hydroxy 6 oxonona 2 4 diene 1 9 dioate succinylhydrolase (R_rxn01895), EC 3.7.1.-, 3.7.1.14
   H2O + 2-Hydroxy-6-oxonona-2,4-diene-1,9-dioate => H+ + Succinate + 2-Oxopent-4-enoate  (cytosol)
   Genes: Paraburkholderia_fungorum_MAG_03__testmultiplegenomes.RAST.CDS.5273

15. R02601 (R_rxn01893), EC 4.2.1.80
   H2O + 2-Oxopent-4-enoate => 4-Hydroxy-2-oxopentanoate  (cytosol)
   Genes: Paraburkholderia_fungorum_MAG_03__testmultiplegenomes.RAST.CDS.663 or Paraburkholderia_fungorum_MAG_03__testmultiplegenomes.RAST.CDS.1515

16. R06789 (R_rxn04604), EC 3.7.1.-, 3.7.1.14
   H2O + 2-hydroxy-6-ketononatrienedioate => H+ + Fumarate + 2-Oxopent-4-enoate  (cytosol)
   Genes: Paraburkholderia_fungorum_MAG_03__testmultiplegenomes.RAST.CDS.5273